stachyose biosynthesis

Organism: Oryza sativa japonica
Source: OryzaCyc PMN 17 (computationally predicted pathway/genome database)

Reaction steps:
1. UDP-α-D-galactose + myo-inositol => H+ + galactinol + UDP (EC 2.4.1.123; 2.4.1.123-RXN)
   enzyme: inositol 3-alpha-galactosyltransferase, encoded by Os03g0316200, Os07g0687900
2. galactinol + sucrose => myo-inositol + raffinose (EC 2.4.1.82; 2.4.1.82-RXN)
   enzyme: galactinol--sucrose galactosyltransferase, encoded by Os04g0481100, Os12g0555400, Os03g0808900, Os01g0170000, Os06g0172800, Os07g0209100, Os08g0495800
3. galactinol + raffinose <=> myo-inositol + stachyose (EC 2.4.1.67; 2.4.1.67-RXN)
   no enzyme is linked to this step in the database

Genes (9): Os03g0316200, Os07g0687900, Os04g0481100, Os12g0555400, Os03g0808900, Os01g0170000, Os06g0172800, Os07g0209100, Os08g0495800

Identifier: PWY-5337
Pathway class: Glycan Pathways; Oligosaccharide Biosynthesis
References: PMID 11308150

Summary:
Supporting evidence for this pathway in Oryza sativa Japonica Group: This pathway is on the list of Accept-If-Predicted Pathways (AIPP) generated for the COMET project, which includes pathways that are present widely throughout the plant kingdom. The AIPP list contains pathways that are automatically accepted if they are predicted for any plant species database. However, AIPP pathways are not automatically imported into databases if they are not predicted by the Pathologic program. Summary from MetaCyc: General Background Stachyose and raffinose are two members of the so-called 'raffinose series' of sucrosyl oligosaccharides (also known as raffinose family oligosaccharides, RFOs). Sucrosyl oligosaccharides represent a large portion of primary oligosaccharides in plants (defined as oligosaccharides synthesized by the action of a glycosyl transferase that mediates the transfer of a glycopyranosyl residue to either the glucopyranosyl or fructofuranosyl moiety of sucrose). They are differentiated from secondary oligosaccharides which are generated by the hydrolysis of higher oligosaccharides, polysaccharides or heterosides. For review, see ). Members of the raffinose series occur at least in traces in each plant family; it is one of the most widespread sucrosyl oligosaccharide series in flowering plants and might even be ubiquitous (see for review). This series comprises raffinose, stachyose, verbascose,ajugose (see also ajugose biosynthesis I (galactinol-dependent)) as well as several other compounds with a higher degree of polymerization (DP; the highest is a nonasaccharide; none of these higher-DP oligosaccharides in the series have not yet been named). The sugars of this series consist of α1,6-linked chains of D-galactose attached to the 6-glucosyl position of sucrose. They are synthesized in leaves, roots and tubers. Raffinose is usually found in all parts of the plants including seeds, unless another sucrosyl oligosaccharide series prevails. Stachyose is often the main oligosaccharide in storage organs although variations occur between species. Functionally, these soluble carbohydrates are used for carbon transport and storage by the plant, although they have also been reported as possibly acting as protective agents during maturation of drying seeds and during cold stress [PMID 12223781, 11115899]. Sugars of this series have long been considered as undesirable non-digestible factors that promote flatulence. Recently, however, it has been suggested that they might have beneficial effects on the gut microflora. Moreover, they have been suggested for non-food applications (organ preservation) [PMID 11308150]. Enzymes of the pathway: The first step of the biosynthesis starts with the formation of the unusual galactosyl donor galactinol. The enzyme allowing the formation of this compound is galactinol synthase, which catalyzes the transfer of a galactosyl residue from UDP-galactose onto myo-inositol [UDP-galactose:myo-inositol (1-α-D) galactosyltransferase]. Several enzymes with this activity have been characterized and purified. The only known function of galactinol is in the biosynthesis of RFOs; it has therefore been postulated that galactinol synthase might be the committed and regulatory step for the synthesis of these compounds. The following step consists in the transfer of galactosyl units from galactinol to sucrose to form raffinose, the first RFO of the series. The enzyme catalyzing this reaction is known as raffinose synthase (galactinol:sucrose 6-galactosyltransferase). Stachyose is formed by the additional incorporation of a galactosyl unit to raffinose by a stachyose synthase (galactinol:raffinose 6-galactosyltransferase).
